Pathway: Ribosome biogenesis in eukaryotes - Enterobacteriaceae bacterium S05
KEGG pathway ebu03008
Organism: Enterobacteriaceae bacterium S05 (Prokaryotes > Bacteria > Enterobacteria > unclassified Enterobacteriaceae)
The steps and any description are KEGG's general ones. This genome's genes are matched to them by orthology.
Class: Genetic Information Processing > Translation

[Genes]
- CUC76_21930: ribonuclease 3 [K03685; EC 3.1.26.3]
- CUC76_13270: oligoribonuclease [K13288; EC 3.1.-.-]
